MapMan bin: RNA biosynthesis > RNA polymerase II-dependent transcription > transcription co-activation > SAGA complex > component CHR5
Species: Allium sativum
Database: MapMan bin assignment (PLAZA 5.0)
Identifier: 15.3.4.3.4
Parent bin: RNA biosynthesis > RNA polymerase II-dependent transcription > transcription co-activation > SAGA complex

Genes assigned to this bin (1):
- Asa6G01986
